# beta-Lactam resistance - Glutamicibacter sp. ZJUTW
KEGG pathway glu01501
Organism: Glutamicibacter sp. ZJUTW (Prokaryotes > Bacteria > Actinomycetota > Glutamicibacter)
The steps and any description are KEGG's general ones. This genome's genes are matched to them by orthology.
Class: Human Diseases > Drug resistance: antimicrobial

The beta-lactam antibiotics are the most widely used group of antibiotics, which exert their effect by interfering with the structural crosslinking of peptidoglycans in bacterial cell walls. Over the past decades, a rapid increase in the number of beta-lactam-resistant clinical isolates is observed. Bacterial resistance to beta-lactam antibiotics can be achieved by any of the following strategies: producing inactivating enzymes called beta-lactamases, altering the beta-lactam targets of penicillin-binding proteins (PBPs), reducing transport of beta-lactams into the periplasmic space via changes in porins, and using the mechanisms for exclusion of beta-lactams by way of efflux pumps. Resistance may result from intrinsic properties of organisms, through gene mutations, and through plasmid- and transposon-specified genes.

Interactions and regulation (reference wiring, genes placed by orthology)
Key: -> activation, -| inhibition, => induced expression, =| repressed expression, --- binding, -+- dissociation, ..> indirect effect, -/- lost interaction, ... state change.
beta-Lactam antibiotics -| F0M17_10435 [ftsI]
beta-Lactam antibiotics -> F0M17_04870 [oppA] group (F0M17_04870 [oppA], F0M17_04875 [oppB], F0M17_04880 [oppC], F0M17_04885 [oppF]) (indirect effect)
beta-Lactam antibiotics -> F0M17_10220 [blaR1]
F0M17_10220 [blaR1] -| F0M17_10215 [blaI]
F0M17_04870 [oppA] group -> F0M17_01725 [nagZ] (indirect effect)
F0M17_01725 [nagZ] -| F0M17_10215 [blaI] (indirect effect)

Genes
F0M17_01725: glycoside hydrolase family 3 protein [K01207; EC 3.2.1.52]
F0M17_04870: ABC transporter substrate-binding protein [K15580]
F0M17_04875: ABC transporter permease [K15581]
F0M17_04880: ABC transporter permease [K15582]
F0M17_04885: ABC transporter ATP-binding protein [K10823]
F0M17_10220: M56 family metallopeptidase [K02172]
F0M17_10215: BlaI/MecI/CopY family transcriptional regulator [K02171]
F0M17_10435: penicillin-binding protein 2 [K03587; EC 3.4.16.4]
